NAD metabolism in Acidaminobacter hydrogenoformans DSM 2784
Subsystem of AGORA2 Acidaminobacter hydrogenoformans DSM 2784, a genome-scale metabolic model of Acidaminobacter hydrogenoformans DSM 2784, version 2.01. It holds 14 reactions and 13 genes.

- L-aspartate + H2O + O2 → Hydrogen peroxide + Ammonium + Oxaloacetate in the cytosol. L-aspartate oxidase (EC 1.4.3.16), encoded by BLP63_RS08235 or BLP63_RS06545.
- L-aspartate + Fumarate → H+ + Iminoaspartate + Succinate in the cytosol. L-aspartate oxidase (EC 1.4.3.16), no gene assigned.
- Dihydroxyacetone phosphate + Iminoaspartate → 2 H2O + phosphate + quinolinate(2-) in the cytosol. quinolinate synthase (EC 4.1.99.-), encoded by BLP63_RS08240.
- 2 H+ + 5-Phospho-alpha-D-ribose 1-diphosphate + quinolinate(2-) → CO2 + Nicotinate D-ribonucleotide + Diphosphate in the cytosol. Nicotinate-Nucleotide Diphosphorylase (Carboxylating) (EC 2.4.2.19), encoded by BLP63_RS08230.
- ATP + H+ + Nicotinate D-ribonucleotide → Deamino-NAD+ + Diphosphate in the cytosol. Nicotinate-Nucleotide Adenylyltransferase (EC 2.7.7.1, 2.7.7.18), encoded by BLP63_RS03185.
- ATP + Deamino-NAD+ + Ammonium → AMP + H+ + NAD+ + Diphosphate in the cytosol. NAD synthase (nh3) (EC 6.3.1.5, 6.3.5.1), encoded by BLP63_RS13460.
- 5,6-Dimethylbenzimidazole + Nicotinate D-ribonucleotide → N1-(5-Phospho-alpha-D-ribosyl)-5,6-dimethylbenzimidazole + H+ + Nicotinate in the cytosol. Nicotinate-nucleotide dimethylbenzimidazole phosphoribosyltransferase (EC 2.4.2.21), encoded by BLP63_RS05295.
- H+ + Nicotinate + 5-Phospho-alpha-D-ribose 1-diphosphate → Nicotinate D-ribonucleotide + Diphosphate in the cytosol. NAPRTase (EC 2.4.2.11), encoded by BLP63_RS13040.
- H2O + Nicotinate D-ribonucleotide → Nicotinate D-ribonucleoside + phosphate in the cytosol. Nicotinate D-Ribonucleotide Phosphohydrolase (EC 3.1.3.-, 3.1.3.5), encoded by BLP63_RS13130.
- H+ + Nicotinate + alpha-D-Ribose 1-phosphate ⇌ Nicotinate D-ribonucleoside + phosphate in the cytosol. nucleotide phosphatase (EC 2.4.2.1), encoded by BLP63_RS16075 or BLP63_RS03880.
- L-aspartate + O2 → Hydrogen peroxide + H+ + Iminoaspartate in the cytosol. L-aspartate oxidase (EC 1.4.3.16), encoded by BLP63_RS08235 or BLP63_RS06545.
- dTTP + NAD+ → dTDP + H+ + NADP+ in the cytosol. NAD kinase (dTTP) (EC 2.7.1.23), no gene assigned.
- phosphate + N-Ribosylnicotinamide ⇌ H+ + Nicotinamide + alpha-D-Ribose 1-phosphate in the cytosol. Purine-Nucleoside Phosphorylase (EC 2.4.2.-, 2.4.2.1), encoded by BLP63_RS16075 or BLP63_RS03880.
- H2O + Nicotinamide → Nicotinate + Ammonium in the cytosol. nicotinamidase (EC 3.5.1.19), encoded by BLP63_RS08440 or BLP63_RS14250.